Fatty acid biosynthesis in Corchorus olitorius

Class: Lipid metabolism. Proteins placed by automatic annotation (unreviewed entries).

Member: beta-ketoacyl-[acyl-carrier-protein] synthase III (EC 2.3.1.180). Genes: COLO4_37209 (A0A1R3G2X2)
  malonyl-[ACP] + acetyl-CoA + H(+) = 3-oxobutanoyl-[ACP] + CO2 + CoA [RHEA:12080]
Member: very-long-chain 3-oxoacyl-CoA synthase (EC 2.3.1.199). Genes: COLO4_34983 (A0A1R3GIL0), COLO4_26302 (A0A1R3HXR9), COLO4_25939 (A0A1R3HZH5), COLO4_23999 (A0A1R3IDK6), COLO4_18428 (A0A1R3J947), COLO4_15755 (A0A1R3JL48), COLO4_15758 (A0A1R3JLB0), COLO4_15756 (A0A1R3JLG0), COLO4_14890 (A0A1R3JQF8), COLO4_14207 (A0A1R3JSZ4), COLO4_14208 (A0A1R3JTA0), COLO4_13166 (A0A1R3JXQ2), COLO4_13163 (A0A1R3JXR0), COLO4_13165 (A0A1R3JXY8), COLO4_11790 (A0A1R3K392), COLO4_10981 (A0A1R3K665), COLO4_10898 (A0A1R3K6H5), COLO4_10897 (A0A1R3K6I3), COLO4_10900 (A0A1R3K6L7), COLO4_06214 (A0A1R3KNL0), COLO4_00136 (A0A1R3L4H8)
  a very-long-chain acyl-CoA + malonyl-CoA + H(+) = a very-long-chain 3-oxoacyl-CoA + CO2 + CoA [RHEA:32727]
Member: very-long-chain (3R)-3-hydroxyacyl-CoA dehydratase (EC 4.2.1.134). Genes: COLO4_27351 (A0A1R3HRH0), COLO4_18444 (A0A1R3J942)
  a very-long-chain (3R)-3-hydroxyacyl-CoA = a very-long-chain (2E)-enoyl-CoA + H2O [RHEA:45812]
Other members. Genes: COLO4_21399 (A0A1R3ITI4), COLO4_04802 (A0A1R3KSR6)
